Geraniol degradation in Trypanosoma cruzi (strain CL Brener)
Subsystem of Path2Models BMID000000141095, a genome-scale metabolic model of Trypanosoma cruzi (strain CL Brener). It holds 5 reactions and 14 genes.
The model assigns no subsystems; reactions are grouped by the KEGG pathway of their KEGG reaction, so a group may be only a fragment of its pathway. Arrows are two-way because the pipeline did not curate directions.

1. 3-hydroxy-3-(4-methylpent-3-en-1-yl)glutaryl-CoA acetate-lyase (7-methyl-3-oxooct-6-enoyl-CoA-forming), EC 4.1.3.26, 4.1.3.4
   4 H(+) + acetate + 7-methyl-3-oxooct-6-enoyl-CoA OK <=> 4 H(+) + 3-hydroxy-3-(4-methylpent-3-en-1-yl)glutaryl-CoA(5-)  (intracellular)
   Genes: 506635_80 or 508027_129 or 508029_10

2. 7-methyl-3-oxo-6-octenoyl-CoA:acetyl-CoA C-acyltransferase, EC 2.3.1.-, 2.3.1.16
   CoA + 7-methyl-3-oxooct-6-enoyl-CoA OK <=> acetyl-CoA(4-) + 5-methylhex-4-enoyl-CoA  (intracellular)
   Genes: 509463_30 or 510507_20 or 511389_150

3. R08092, EC 1.3.99.-
   FADH2 + (2E)-5-methylhexa-2,4-dienoyl-CoA <=> 5-methylhex-4-enoyl-CoA + FAD  (intracellular)
   Genes: 507001_80 or 508465_110 or 508547_30 or 508827_40 or 508975_10 or 509829_20

4. 3-methylcrotonyl-CoA:acetyl-CoA C-acyltransferase, EC 2.3.1.16
   CoA + 5-methyl-3-oxo-4-hexenoyl-CoA <=> acetyl-CoA(4-) + 3-methylbut-2-enoyl-CoA  (intracellular)
   Genes: 509463_30 or 510507_20 or 511389_150

5. 3-hydroxy-5-methylhex-4-enoyl-CoA:NAD+ oxidoreductase, EC 1.1.1.35
   H(+) + NADH(2-) + 5-methyl-3-oxo-4-hexenoyl-CoA <=> 3-hydroxy-5-methylhex-4-enoyl-CoA + NAD(+)  (intracellular)
   Genes: 509717_90 or 510105_240